A KEGG organism pathway
Organism: Methylovorus glucosotrophus (Prokaryotes > Bacteria > Betaproteobacteria > Methylovorus)
Derived from the reference map by orthology, which does not show that the pathway is active here.

[Reaction sequence 1]
1. Oxaloacetate + Acetyl-CoA <=> Citrate. Citrate + CoA <=> Acetyl-CoA + H2O + Oxaloacetate (R00351, EC 2.3.3.1). Catalysed by citrate synthase: Msip34_0064.
2. Citrate <=> Isocitrate. Citrate <=> cis-Aconitate + H2O (R01325, EC 4.2.1.3). Catalysed by aconitate hydratase 2 / 2-methylisocitrate dehydratase: Msip34_0996. Then: Isocitrate <=> cis-Aconitate + H2O (R01900, EC 4.2.1.3). Catalysed by aconitate hydratase 2 / 2-methylisocitrate dehydratase: Msip34_0996. Alternatively: Citrate <=> Isocitrate (R01324, EC 4.2.1.3). Catalysed by aconitate hydratase 2 / 2-methylisocitrate dehydratase: Msip34_0996.
3. Isocitrate => 2-Oxoglutarate. Isocitrate + NADP+ <=> Oxalosuccinate + NADPH + H+ (R01899, EC 1.1.1.42). Catalysed by isocitrate dehydrogenase: Msip34_0589. Then: Oxalosuccinate <=> 2-Oxoglutarate + CO2 (R00268, EC 1.1.1.42). Catalysed by isocitrate dehydrogenase: Msip34_0589. Alternatively: Isocitrate + NADP+ <=> 2-Oxoglutarate + CO2 + NADPH + H+ (R00267, EC 1.1.1.42). Catalysed by isocitrate dehydrogenase: Msip34_0589.

[Reaction sequence 2]
1. Pyruvate + Thiamin diphosphate => 2-(alpha-Hydroxyethyl)thiamine diphosphate. Pyruvate + Thiamin diphosphate <=> 2-(alpha-Hydroxyethyl)thiamine diphosphate + CO2 (R00014, EC 1.2.4.1). Catalysed by pyruvate dehydrogenase E1 component: Msip34_0659.
2. 2-(alpha-Hydroxyethyl)thiamine diphosphate + Enzyme N6-(lipoyl)lysine <=> [Dihydrolipoyllysine-residue acetyltransferase] S-acetyldihydrolipoyllysine + Thiamin diphosphate (R03270, EC 1.2.4.1). Catalysed by pyruvate dehydrogenase E1 component: Msip34_0659.
3. [Dihydrolipoyllysine-residue acetyltransferase] S-acetyldihydrolipoyllysine <=> Acetyl-CoA + Enzyme N6-(dihydrolipoyl)lysine. Acetyl-CoA + Enzyme N6-(dihydrolipoyl)lysine <=> CoA + [Dihydrolipoyllysine-residue acetyltransferase] S-acetyldihydrolipoyllysine (R02569, EC 2.3.1.12). Catalysed by pyruvate dehydrogenase E2 component (dihydrolipoyllysine-residue acetyltransferase): Msip34_0658.
* Alternative to steps 1-3: Pyruvate => Acetyl-CoA. Pyruvate + CoA + NAD+ <=> Acetyl-CoA + CO2 + NADH + H+ (R00209, EC 1.2.1.104). Catalysed by pyruvate dehydrogenase E1 component: Msip34_0659; dihydrolipoyl dehydrogenase: Msip34_0657; pyruvate dehydrogenase E2 component (dihydrolipoyllysine-residue acetyltransferase): Msip34_0658.
4. Enzyme N6-(dihydrolipoyl)lysine <=> Enzyme N6-(lipoyl)lysine. Enzyme N6-(dihydrolipoyl)lysine + NAD+ <=> Enzyme N6-(lipoyl)lysine + NADH + H+ (R07618, EC 1.8.1.4). Catalysed by dihydrolipoyl dehydrogenase: Msip34_0657.

[Reaction sequence 3 (genes listed for only part of it)]
1. Acetyl-CoA + Oxaloacetate <=> Citrate. Reaction R00351 (Msip34_0064), as in step 1 of reaction sequence 1.
2. Citrate <=> Isocitrate. Reaction R01325 (Msip34_0996), as in step 2 of reaction sequence 1. Then: Reaction R01900 (Msip34_0996), as in step 2 of reaction sequence 1. Alternatively: Reaction R01324 (Msip34_0996), as in step 2 of reaction sequence 1.
3. Isocitrate => 2-Oxoglutarate. Reaction R01899 (Msip34_0589), as in step 3 of reaction sequence 1. Then: Reaction R00268 (Msip34_0589), as in step 3 of reaction sequence 1. Alternatively: Reaction R00267 (Msip34_0589), as in step 3 of reaction sequence 1.
4. 2-Oxoglutarate + Enzyme N6-(lipoyl)lysine => [Dihydrolipoyllysine-residue succinyltransferase] S-succinyldihydrolipoyllysine. Reaction R00621 then R03316 or R01700. No gene is listed for this step.
5. [Dihydrolipoyllysine-residue succinyltransferase] S-succinyldihydrolipoyllysine <=> Succinyl-CoA + Enzyme N6-(dihydrolipoyl)lysine. Reaction R02570. No gene is listed for this step.
6. Enzyme N6-(dihydrolipoyl)lysine <=> Enzyme N6-(lipoyl)lysine. Reaction R07618 (Msip34_0657), as in step 4 of reaction sequence 2.
7. Succinyl-CoA <=> Succinate. ATP + Succinate + CoA <=> ADP + Orthophosphate + Succinyl-CoA (R00405, EC 6.2.1.5). Catalysed by succinyl-CoA synthetase alpha subunit: Msip34_0906; succinyl-CoA synthetase beta subunit: Msip34_0905.
8. Succinate <=> Fumarate. Reaction R02164. No gene is listed for this step.
9. Fumarate <=> (S)-Malate. (S)-Malate <=> Fumarate + H2O (R01082, EC 4.2.1.2). Catalysed by fumarate hydratase, class I: Msip34_0831.
10. (S)-Malate => Oxaloacetate. (S)-Malate + Quinone <=> Oxaloacetate + Hydroquinone (R00361, EC 1.1.5.4). Catalysed by malate dehydrogenase (quinone): Msip34_0010.

[Further reactions]
* Pyruvate => Oxaloacetate. ATP + Pyruvate + HCO3- <=> ADP + Orthophosphate + Oxaloacetate (R00344, EC 6.4.1.1). Catalysed by pyruvate carboxylase subunit A: Msip34_1392; pyruvate carboxylase subunit B: Msip34_1393.

This pathway is Citrate cycle (TCA cycle) - Methylovorus glucosotrophus.
KEGG pathway mei00020
Class: Metabolism > Carbohydrate metabolism

[Modules complete in this genome]
* Citrate cycle, first carbon oxidation, oxaloacetate => 2-oxoglutarate (M00010)
* Pyruvate oxidation, pyruvate => acetyl-CoA (M00307)
